Organism: Nitrincola lacisaponensis. Proteins placed by automatic annotation (unreviewed entries).

Member: 3-hydroxyisobutyrate dehydrogenase (EC 1.1.1.31). Genes: ADINL_1507 (A0A063Y3Y0)
  3-hydroxy-2-methylpropanoate + NAD(+) = 2-methyl-3-oxopropanoate + NADH + H(+) [RHEA:17681]

Pathway: L-valine degradation (amino-acid degradation) in Nitrincola lacisaponensis.
